MapMan bin: External stimuli response > pathogen > effector-triggered immunity (ETI) network > EDS1-PAD4/SAG101 signalling heterodimers > component EDS1
Species: Oryza alta
Database: MapMan bin assignment (PLAZA 5.0)
Identifier: 26.9.2.4.1
Parent bin: External stimuli response > pathogen > effector-triggered immunity (ETI) network > EDS1-PAD4/SAG101 signalling heterodimers

Genes assigned to this bin (4):
- GWHGAZTO010819
- GWHGAZTO051197
- GWHGAZTO062935
- GWHGAZTO097627
